Dimethylallyl diphosphate biosynthesis in alpha proteobacterium IMCC14465

Class: Isoprenoid biosynthesis. Proteins placed by automatic annotation (unreviewed entries).

Sub-pathway: dimethylallyl diphosphate from (2E)-4-hydroxy-3-methylbutenyl diphosphate
Step 1 of 1: 4-hydroxy-3-methylbut-2-enyl diphosphate reductase (EC 1.17.7.4). Genes: ispH (IMCC14465_11820, J9DHK1)
  dimethylallyl diphosphate + 2 oxidized [2Fe-2S]-[ferredoxin] + H2O = (2E)-4-hydroxy-3-methylbut-2-enyl diphosphate + 2 reduced [2Fe-2S]-[ferredoxin] + 2 H(+) [RHEA:24825]
  isopentenyl diphosphate + 2 oxidized [2Fe-2S]-[ferredoxin] + H2O = (2E)-4-hydroxy-3-methylbut-2-enyl diphosphate + 2 reduced [2Fe-2S]-[ferredoxin] + 2 H(+) [RHEA:24488]
